Organism: Homo sapiens

Predicted complexes listed under this subunit:
MAP7D1, [this subunit] [hu.MAP3]

Subunit: HASPIN